One subsystem of EMBL GEMs Sinomonas mesophila MPKL 26, a genome-scale metabolic model of Sinomonas mesophila MPKL 26: 4 reactions and 3 genes.
The model file names no subsystems; reactions are grouped by the subsystem or pathway that their identifiers have in BiGG, VMH, KEGG or MetaCyc, so a group may be only a fragment of its pathway.

1. Alpha-N-arabinofuranosidase
   2 H2O + Alpha-L-Arabinan (3 subunits) → 3 L-Arabinose  (extracellular space)
   Genes: WP_077488325.1

2. Ribitol transport in via proton symporter
   H+ [extracellular space] + Ribitol [extracellular space] → H+ [cytosol] + Ribitol [cytosol]
   Genes: WP_077489672.1

3. Ribitol dehydrogenase, EC 1.1.1.56
   Nicotinamide adenine dinucleotide + Ribitol ⇌ H+ + Nicotinamide adenine dinucleotide - reduced + D-Ribulose  (cytosol)

4. RBK Dr, EC 2.7.1.16, 2.7.1.47
   ATP + D-Ribulose → ADP + H+ + D-Ribulose 5-phosphate  (cytosol)
   Genes: WP_077489055.1

Subsystem: Pentose and glucuronate interconversions